Pathway: Non-alcoholic fatty liver disease - Sorex araneus (European shrew)
KEGG pathway sara04932
Organism: Sorex araneus (European shrew) (Eukaryotes > Animals > Mammals > Eulipotyphla)
Genes are placed on KEGG's reference pathway by orthology. The organism may not use every step.
Class: Human Diseases > Endocrine and metabolic disease

Interactions and regulation (reference wiring, genes placed by orthology)
* TNF activates TNFRSF1A.
* TNFRSF1A indirectly activates NFKB1/RELA.
* NFKB1/RELA induces expression of IL6.
* IL6 activates IL6R.
* IL6R indirectly induces expression of SOCS3.
* SOCS3 inhibits IRS1/IRS2.
* IRS1/IRS2 activates PIK3CB group (PIK3CB, PIK3CD, PIK3CA, PIK3R2, PIK3R1, PIK3R3).
* PIK3CB group indirectly activates AKT1/AKT3/AKT2.
* AKT1/AKT3/AKT2 inhibits GSK3A/GSK3B by phosphorylation.
* INS/101551461 [INS] activates INSR.
* INSR activates IRS1/IRS2.
* LEP activates LEPR.
* LEPR indirectly activates PRKAA1 group (PRKAA1, PRKAA2, PRKAB1, PRKAB2, PRKAG2, PRKAG3, PRKAG1).
* D-Glucose activates MLXIPL/MLXIP/MLX.
* MLXIPL/MLXIP/MLX induces expression of PKLR.
* NR1H3 binds RXRA.
* The complex of NR1H3 + RXRA induces expression of SREBF1.
* ADIPOQ activates ADIPOR1/ADIPOR2.
* ADIPOQ indirectly activates PPARA.
* ADIPOR1/ADIPOR2 indirectly activates PRKAA1 group.
* PPARA binds RXRA.
* Fatty acid indirectly activates PPARA, CDC42, RAC1, TNF, ERN1 and EIF2AK3.
* TNF indirectly activates MAPK10/MAPK8/MAPK9.
* MAPK10/MAPK8/MAPK9 activates ITCH by phosphorylation.
* ITCH indirectly activates CASP8.
* CASP8 activates BID.
* BID indirectly activates 101538879 [CYC] group (101538879 [CYC], 101543860 [CYC], 101549686 [CYC], 101558408 [CYC]).
* 101538879 [CYC] group indirectly activates CASP3 and CASP7.
* RAC1 activates MAP3K11.
* MAP3K11 indirectly activates MAPK10/MAPK8/MAPK9.
* MAPK10/MAPK8/MAPK9 activates FOS.
* CDC42 activates MAP3K11.
* EIF2AK3 phosphorylates EIF2S1/101555179 [EIF2S1].
* EIF2S1/101555179 [EIF2S1] activates ATF4.
* ATF4 activates DDIT3.
* DDIT3 activates BCL2L11.
* BCL2L11 activates BAX.
* ERN1 activates TRAF2 and XBP1.
* XBP1 induces expression of CEBPA.
* TRAF2 activates MAP3K5 and IKBKB.
* MAP3K5 activates MAPK10/MAPK8/MAPK9.
* IKBKB activates NFKB1/RELA.
* NFKB1/RELA induces expression of IL1A/IL1B and TNF.

Genes
* SDHA (101551181): succinate dehydrogenase [ubiquinone] flavoprotein subunit, mitochondrial [K00234; EC 1.3.5.1]
* SDHB (101554907): succinate dehydrogenase [ubiquinone] iron-sulfur subunit, mitochondrial [K00235; EC 1.3.5.1]
* SDHC (101554761): succinate dehydrogenase cytochrome b560 subunit, mitochondrial [K00236]
* SDHD (101538333): succinate dehydrogenase [ubiquinone] cytochrome b small subunit, mitochondrial isoform X1 [K00237]
* 101555430: cytochrome b-c1 complex subunit Rieske, mitochondrial [K00411; EC 7.1.1.8]
* 101555423: cytochrome c1, heme protein, mitochondrial [K00413]
* 101548951: cytochrome b-c1 complex subunit 1, mitochondrial [K00414]
* 101544373: LOW QUALITY PROTEIN: cytochrome b-c1 complex subunit 2, mitochondrial-like [K00415]
* 101545563: cytochrome b-c1 complex subunit 2, mitochondrial [K00415]
* 101545363: cytochrome b-c1 complex subunit 6, mitochondrial [K00416]
* 101558821: cytochrome b-c1 complex subunit 7 [K00417]
* 101540389: cytochrome b-c1 complex subunit 8 [K00418]
* 101553451: cytochrome b-c1 complex subunit 9 [K00419]
* 101539972: cytochrome b-c1 complex subunit 10 [K00420]
* PIK3CB (101542917): phosphatidylinositol 4,5-bisphosphate 3-kinase catalytic subunit beta isoform isoform X1 [K00922; EC 2.7.1.153]
* PIK3CD (101548304): phosphatidylinositol 4,5-bisphosphate 3-kinase catalytic subunit delta isoform [K00922; EC 2.7.1.153]
* PIK3CA (101556597): phosphatidylinositol 4,5-bisphosphate 3-kinase catalytic subunit alpha isoform [K00922; EC 2.7.1.153]
* BAX (101540951): apoptosis regulator BAX isoform X1 [K02159]
* CASP3 (101539340): caspase-3 [K02187; EC 3.4.22.56]
* 101537037: cytochrome c oxidase subunit 4 isoform 2, mitochondrial [K02263]
* 101546155: uncharacterized protein LOC101546155 [K02263]
* 101551395: cytochrome c oxidase subunit 5A, mitochondrial [K02264]
* 101540298: cytochrome c oxidase subunit 5B, mitochondrial [K02265]
* 101543393: cytochrome c oxidase subunit 6A1, mitochondrial [K02266]
* 101551148: cytochrome c oxidase subunit 6A2, mitochondrial [K02266]
* 101543526: cytochrome c oxidase subunit 6B1 [K02267]
* 101556738: cytochrome c oxidase subunit 6B2 [K02267]
* 101541919: cytochrome c oxidase subunit 7A1, mitochondrial [K02270]
* 101551390: cytochrome c oxidase subunit 7A2, mitochondrial [K02270]
* 101555790: LOW QUALITY PROTEIN: uncharacterized protein LOC101555790 [K02270]
* 101551046: cytochrome c oxidase subunit 7B, mitochondrial [K02271]
* NFKB1 (101549580): nuclear factor NF-kappa-B p105 subunit [K02580]
* PIK3R2 (101540938): phosphatidylinositol 3-kinase regulatory subunit beta [K02649]
* PIK3R1 (101541868): phosphatidylinositol 3-kinase regulatory subunit alpha isoform X1 [K02649]
* PIK3R3 (101547106): phosphatidylinositol 3-kinase regulatory subunit gamma isoform X1 [K02649]
* GSK3B (101536841): glycogen synthase kinase-3 beta isoform X1 [K03083; EC 2.7.11.26]
* TNF (101558664): tumor necrosis factor [K03156]
* TNFRSF1A (101541261): tumor necrosis factor receptor superfamily member 1A [K03158]
* TRAF2 (101550002): TNF receptor-associated factor 2 [K03173; EC 2.3.2.27]
* EIF2S1 (101552557): eukaryotic translation initiation factor 2 subunit 1 [K03237]
* 101555179: eukaryotic translation initiation factor 2 subunit 1-like [K03237]
* NDUFS1 (101550285): NADH-ubiquinone oxidoreductase 75 kDa subunit, mitochondrial isoform X1 [K03934; EC 7.1.1.2]
* NDUFS2 (101558708): NADH dehydrogenase [ubiquinone] iron-sulfur protein 2, mitochondrial [K03935; EC 7.1.1.2]
* NDUFS3 (101550024): NADH dehydrogenase [ubiquinone] iron-sulfur protein 3, mitochondrial [K03936; EC 7.1.1.2]
* NDUFS4 (101552276): NADH dehydrogenase [ubiquinone] iron-sulfur protein 4, mitochondrial [K03937]
* NDUFS5 (101551320): NADH dehydrogenase [ubiquinone] iron-sulfur protein 5 [K03938]
* NDUFS6 (101540006): NADH dehydrogenase [ubiquinone] iron-sulfur protein 6, mitochondrial [K03939]
* 101541168: NADH dehydrogenase [ubiquinone] iron-sulfur protein 6, mitochondrial-like [K03939]
* NDUFS7 (101559074): NADH dehydrogenase [ubiquinone] iron-sulfur protein 7, mitochondrial [K03940; EC 7.1.1.2]
* NDUFS8 (101553637): NADH dehydrogenase [ubiquinone] iron-sulfur protein 8, mitochondrial [K03941; EC 7.1.1.2]
* NDUFV1 (101552131): NADH dehydrogenase [ubiquinone] flavoprotein 1, mitochondrial isoform X1 [K03942; EC 7.1.1.2]
* NDUFV2 (101558520): NADH dehydrogenase [ubiquinone] flavoprotein 2, mitochondrial [K03943; EC 7.1.1.2]
* NDUFV3 (101540968): NADH dehydrogenase (ubiquinone) flavoprotein 3 [K03944]
* NDUFA2 (101551755): NADH dehydrogenase [ubiquinone] 1 alpha subcomplex subunit 2 [K03946]
* NDUFA3 (101543334): NADH dehydrogenase [ubiquinone] 1 alpha subcomplex subunit 3 [K03947]
* COXFA4 (101544921): cytochrome c oxidase subunit NDUFA4 [K03948]
* NDUFA5 (101545904): NADH dehydrogenase [ubiquinone] 1 alpha subcomplex subunit 5 isoform X1 [K03949]
* 101554385: NADH dehydrogenase [ubiquinone] 1 alpha subcomplex subunit 5-like isoform X1 [K03949]
* NDUFA6 (101546024): NADH dehydrogenase [ubiquinone] 1 alpha subcomplex subunit 6 [K03950]
* 105943548: NADH dehydrogenase [ubiquinone] 1 alpha subcomplex subunit 6-like [K03950]
* NDUFA7 (101553539): LOW QUALITY PROTEIN: NADH dehydrogenase [ubiquinone] 1 alpha subcomplex subunit 7 [K03951]
* NDUFA8 (101550865): NADH dehydrogenase [ubiquinone] 1 alpha subcomplex subunit 8 [K03952]
* NDUFA9 (101542674): NADH dehydrogenase [ubiquinone] 1 alpha subcomplex subunit 9, mitochondrial [K03953]
* NDUFA10 (101544570): NADH dehydrogenase [ubiquinone] 1 alpha subcomplex subunit 10, mitochondrial [K03954]
* NDUFAB1 (101552611): acyl carrier protein, mitochondrial [K03955]
* NDUFA11 (101547468): NADH dehydrogenase [ubiquinone] 1 alpha subcomplex subunit 11-like [K03956]
* NDUFA11 (101549676): NADH dehydrogenase [ubiquinone] 1 alpha subcomplex subunit 11 [K03956]
* NDUFB1 (101548133): NADH dehydrogenase [ubiquinone] 1 beta subcomplex subunit 1 [K03957]
* NDUFB2 (101550944): NADH dehydrogenase [ubiquinone] 1 beta subcomplex subunit 2, mitochondrial [K03958]
* NDUFB3 (101542801): NADH dehydrogenase [ubiquinone] 1 beta subcomplex subunit 3 [K03959]
* NDUFB4 (101558498): NADH dehydrogenase [ubiquinone] 1 beta subcomplex subunit 4 [K03960]
* 101537479: LOW QUALITY PROTEIN: NADH dehydrogenase [ubiquinone] 1 beta subcomplex subunit 5, mitochondrial-like [K03961]
* NDUFB5 (101550923): NADH dehydrogenase [ubiquinone] 1 beta subcomplex subunit 5, mitochondrial [K03961]
* NDUFB6 (101542269): NADH dehydrogenase [ubiquinone] 1 beta subcomplex subunit 6 isoform X1 [K03962]
* NDUFB7 (101542877): NADH dehydrogenase [ubiquinone] 1 beta subcomplex subunit 7 [K03963]
* NDUFB8 (101544724): NADH dehydrogenase [ubiquinone] 1 beta subcomplex subunit 8, mitochondrial [K03964]
* NDUFB9 (101556879): NADH dehydrogenase [ubiquinone] 1 beta subcomplex subunit 9 [K03965]
* NDUFB10 (101544144): NADH dehydrogenase [ubiquinone] 1 beta subcomplex subunit 10 [K03966]
* NDUFC1 (101552172): NADH dehydrogenase [ubiquinone] 1 subunit C1, mitochondrial [K03967]
* NDUFC2 (101538589): NADH dehydrogenase [ubiquinone] 1 subunit C2 [K03968]
* ATF4 (101539159): cyclic AMP-dependent transcription factor ATF-4 [K04374]
* FOS (101545059): proto-oncogene c-Fos isoform X1 [K04379]
* IL1A (101548664): interleukin-1 alpha [K04383]
* RAC1 (101557373): ras-related C3 botulinum toxin substrate 1 [K04392]
* CDC42 (101540617): cell division control protein 42 homolog isoform X1 [K04393]
* CASP7 (101536946): caspase-7 [K04397; EC 3.4.22.60]
* CASP8 (101543078): caspase-8 [K04398; EC 3.4.22.61]
* MAP3K11 (101537768): mitogen-activated protein kinase kinase kinase 11 [K04419; EC 2.7.11.25]
* MAP3K5 (101547499): mitogen-activated protein kinase kinase kinase 5 [K04426; EC 2.7.11.25]
* MAPK10 (101538553): mitogen-activated protein kinase 10 isoform X1 [K04440; EC 2.7.11.24]
* MAPK8 (101556063): mitogen-activated protein kinase 8 isoform X1 [K04440; EC 2.7.11.24]
* MAPK9 (101556557): mitogen-activated protein kinase 9 isoform X1 [K04440; EC 2.7.11.24]
* MAPK14 (101536977): mitogen-activated protein kinase 14 isoform X1 [K04441; EC 2.7.11.24]
* MAPK13 (101537598): mitogen-activated protein kinase 13 [K04441; EC 2.7.11.24]
* MAPK12 (101545321): mitogen-activated protein kinase 12 [K04441; EC 2.7.11.24]
* MAPK11 (101554044): mitogen-activated protein kinase 11 [K04441; EC 2.7.11.24]
* DDIT3 (101555958): DNA damage-inducible transcript 3 protein [K04452]
* AKT1 (101543096): RAC-alpha serine/threonine-protein kinase isoform X1 [K04456; EC 2.7.11.1]
* AKT3 (101543371): RAC-gamma serine/threonine-protein kinase isoform X1 [K04456; EC 2.7.11.1]
* AKT2 (101559009): RAC-beta serine/threonine-protein kinase isoform X2 [K04456; EC 2.7.11.1]
* IL1B (101550075): interleukin-1 beta [K04519]
* INS (101545195): insulin [K04526]
* 101551461: insulin [K04526]
* INSR (101540495): insulin receptor [K04527; EC 2.7.10.1]
* SOCS3 (101555243): suppressor of cytokine signaling 3 [K04696]
* BID (101546492): BH3-interacting domain death agonist [K04726]
* RELA (101543163): transcription factor p65 [K04735]
* IL6R (101555492): interleukin-6 receptor subunit alpha [K05055]
* LEPR (101541601): leptin receptor [K05062]
* IL6 (101540363): interleukin-6 [K05405]
* LEP (101544607): leptin [K05424]
* ITCH (101549202): E3 ubiquitin-protein ligase Itchy homolog isoform X1 [K05632; EC 2.3.2.26]
* IRS2 (101552515): insulin receptor substrate 2 [K07187]
* SREBF1 (101547872): sterol regulatory element-binding protein 1 [K07197]
* PRKAA1 (101542481): 5'-AMP-activated protein kinase catalytic subunit alpha-1 [K07198; EC 2.7.11.31]
* PRKAA2 (101550327): 5'-AMP-activated protein kinase catalytic subunit alpha-2 [K07198; EC 2.7.11.31]
* PRKAB1 (101541971): 5'-AMP-activated protein kinase subunit beta-1 [K07199]
* PRKAB2 (101551786): 5'-AMP-activated protein kinase subunit beta-2 [K07199]
* PRKAG2 (101537509): 5'-AMP-activated protein kinase subunit gamma-2 [K07200]
* PRKAG3 (101541203): 5'-AMP-activated protein kinase subunit gamma-3 [K07200]
* PRKAG1 (101556652): 5'-AMP-activated protein kinase subunit gamma-1 isoform X1 [K07200]
* IKBKB (101540472): inhibitor of nuclear factor kappa-B kinase subunit beta [K07209; EC 2.7.11.10]
* PPARA (101551757): peroxisome proliferator-activated receptor alpha [K07294]
* ADIPOQ (101540614): adiponectin [K07296]
* ADIPOR1 (101558973): adiponectin receptor protein 1 [K07297]
* ADIPOR2 (101559294): adiponectin receptor protein 2 [K07297]
* RXRA (101553357): retinoic acid receptor RXR-alpha [K08524]
* PPARG (101544894): peroxisome proliferator-activated receptor gamma isoform X1 [K08530]
* NR1H3 (101547453): oxysterols receptor LXR-alpha [K08536]
* 101538879: cytochrome c [K08738]
* 101543860: cytochrome c [K08738]
* 101549686: cytochrome c [K08738]
* 101558408: cytochrome c [K08738]
* GSK3A (101541306): glycogen synthase kinase-3 alpha [K08822; EC 2.7.11.26]
* ERN1 (101546144): serine/threonine-protein kinase/endoribonuclease IRE1 [K08852; EC 2.7.11.1, 3.1.26.-]
* EIF2AK3 (101552290): eukaryotic translation initiation factor 2-alpha kinase 3 [K08860; EC 2.7.11.1]
* XBP1 (101550010): LOW QUALITY PROTEIN: X-box-binding protein 1 [K09027]
* CEBPA (101553119): CCAAT/enhancer-binding protein alpha [K09055]
* MLXIPL (101543612): carbohydrate-responsive element-binding protein isoform X1 [K09113]
* MLXIP (101544886): MLX-interacting protein [K09113]
* MLX (101555111): max-like protein X isoform X1 [K09113]
* CXCL8 (101559441): interleukin-8 [K10030]
* NDUFB11 (101546564): NADH dehydrogenase [ubiquinone] 1 beta subcomplex subunit 11, mitochondrial [K11351]
* NDUFA12 (101546611): NADH dehydrogenase [ubiquinone] 1 alpha subcomplex subunit 12 [K11352]
* NDUFA13 (101558634): LOW QUALITY PROTEIN: NADH dehydrogenase [ubiquinone] 1 alpha subcomplex subunit 13 [K11353]
* PKLR (101558377): pyruvate kinase PKLR [K12406; EC 2.7.1.40]
* TGFB1 (101551346): transforming growth factor beta-1 [K13375]
* IRS1 (101542323): insulin receptor substrate 1 [K16172]
* BCL2L11 (101546719): bcl-2-like protein 11 isoform X1 [K16341]
